7-cyano-7-deazaguanine biosynthesis in Photobacterium halotolerans

Class: Purine metabolism. Proteins placed by automatic annotation (unreviewed entries).

Member: 6-carboxytetrahydropterin synthase (EC 4.1.2.50). Genes: KY46_07565 (A0A0F5VF96)
  7,8-dihydroneopterin 3'-triphosphate + H2O = 6-carboxy-5,6,7,8-tetrahydropterin + triphosphate + acetaldehyde + 2 H(+) [RHEA:27966]
Member: 7-carboxy-7-deazaguanine synthase (EC 4.3.99.3). Genes: queE (KY46_03625, A0A0F5VGH5)
  6-carboxy-5,6,7,8-tetrahydropterin + H(+) = 7-carboxy-7-carbaguanine + NH4(+) [RHEA:27974]
Member: 7-cyano-7-deazaguanine synthase (EC 6.3.4.20). Genes: queC (KY46_04910, A0A0F5VGR8)
  7-carboxy-7-carbaguanine + NH4(+) + 2 ATP = 7-cyano-7-carbaguanine + 2 AMP + 2 diphosphate + 2 H(+) [RHEA:27982]
